Flavobacterium_sp_S1_bc01_testmultiplegenomes (TheMEMOLab/SalmonMicrobialGenomeAtlas_SMGA): Squalene and cholesterol synthesis
Organism: Flavobacterium sp. S1
5 reactions and 4 genes.

reaction | equation | compartment | EC | gene rule | PMID
Hydroxymethylglutaryl CoA synthase | CoA + H+ + Hydroxymethylglutaryl-CoA ⇌ Acetoacetyl-CoA + Acetyl-CoA + H2O | cytosol | 2.3.3.10 | - | -
Mevalonate Kinase (ATP) Cytosol | ATP + (R)-mevalonate → (R)-5-phosphonatomevalonate(3-) + ADP + H+ | cytosol | - | Flavobacterium_sp._S1_bc01__testmultiplegenomes.RAST.CDS.1072 | -
Phosphomevalonate Kinase, Cytosol | (R)-5-phosphonatomevalonate(3-) + ATP → (R)-5-Diphosphomevalonate + ADP | cytosol | - | Flavobacterium_sp._S1_bc01__testmultiplegenomes.RAST.CDS.1107 | -
Diphosphomevalonate Decarboxylase, Cytosol | (R)-5-Diphosphomevalonate + ATP → ADP + CO2 + Isopentenyl diphosphate + phosphate | cytosol | - | Flavobacterium_sp._S1_bc01__testmultiplegenomes.RAST.CDS.1105 | -
Isopentenyl-Diphosphate D-Isomerase | Isopentenyl diphosphate ⇌ Dimethylallyl diphosphate | cytosol | 5.3.3.2 | Flavobacterium_sp._S1_bc01__testmultiplegenomes.RAST.CDS.712 | -